AGORA2 Blautia producta ERR171261: Fatty acid oxidation
Organism: Blautia producta ERR171261
8 reactions and 4 genes.

- Acetyl-CoA + Butanoyl-CoA ⇌ 3-Oxohexanoyl-CoA + CoA in the cytosol. acetyl-CoA C-acyltransferase (butanoyl-CoA) (r) (EC 2.3.1.16), encoded by ERR171261.contigs.RAST.CDS.655 or ERR171261.contigs.RAST.CDS.655.
- Acetyl-CoA + Hexanoyl-CoA (n-C6:0CoA) ⇌ 3-Oxooctanoyl-CoA + CoA in the cytosol. acetyl-CoA C-acyltransferase (hexanoyl-CoA) (r) (EC 2.3.1.16), encoded by ERR171261.contigs.RAST.CDS.655.
- Acetyl-CoA + Octanoyl-CoA (n-C8:0CoA) ⇌ 3-Oxodecanoyl-CoA + CoA in the cytosol. acetyl-CoA C-acyltransferase (octanoyl-CoA) (r) (EC 2.3.1.16), encoded by ERR171261.contigs.RAST.CDS.655.
- Acetyl-CoA + Decanoyl-CoA (n-C10:0CoA) ⇌ 3-Oxododecanoyl-CoA + CoA in the cytosol. acetyl-CoA C-acyltransferase (decanoyl-CoA) (r) (EC 2.3.1.16), encoded by ERR171261.contigs.RAST.CDS.655.
- Acetyl-CoA + Dodecanoyl-CoA (n-C12:0CoA) ⇌ 3-Oxotetradecanoyl-CoA + CoA in the cytosol. acetyl-CoA C-acyltransferase (dodecanoyl-CoA) (r) (EC 2.3.1.16), encoded by ERR171261.contigs.RAST.CDS.655.
- Acetyl-CoA + Tetradecanoyl-CoA (n-C14:0CoA) ⇌ 3-oxopalmitoyl-CoA(4-) + CoA in the cytosol. acetyl-CoA C-acyltransferase (tetradecanoyl-CoA) (r) (EC 2.3.1.16), encoded by ERR171261.contigs.RAST.CDS.655.
- acyl carrier protein + Acetyl-CoA ⇌ Acetyl-ACP + CoA in the cytosol. Acetyl Coenzyme A Acp Transacylase (EC 2.3.1.38), encoded by ERR171261.contigs.RAST.CDS.265 and ERR171261.contigs.RAST.CDS.999.
- acyl carrier protein + Malonyl-CoA ⇌ CoA + Malonyl-[acyl-carrier protein] in the cytosol. Malonyl Coenzyme A-Acp Transacylase (EC 2.3.1.85), encoded by ERR171261.contigs.RAST.CDS.267.